# Arachidonic acid metabolism - Nothobranchius furzeri (turquoise killifish)
KEGG pathway nfu00590
Organism: Nothobranchius furzeri (turquoise killifish) (Eukaryotes > Animals > Fishes > other Teleostei)
Projected from a reference pathway through KEGG orthologs, so not all of it need apply to this organism.
Class: Metabolism > Lipid metabolism

Reactions
* Phosphatidylcholine <=> Arachidonate. Phosphatidylcholine + H2O <=> 1-Acyl-sn-glycero-3-phosphocholine + Arachidonate (R01317, EC 3.1.1.4). Catalysed by secretory phospholipase A2: pla2g12b (107375763), pla2g10 (107378410), proca1 (107379992), pla2g12a (107389104), pla2g1b (107393581), 107393706, pla2g3 (107396105), 107396433, 107396450, 107397045; phospholipase B1, membrane-associated: 107377838, plb1 (107392160); cytosolic phospholipase A2: pla2g4c (107391550), pla2g4a (107392886); calcium-independent phospholipase A2: pla2g6 (107375180); HRAS-like suppressor 3: rarres3l (107377419).
* Arachidonate => Prostaglandin G2. Arachidonate + 2 Oxygen <=> Prostaglandin G2 (R01590, EC 1.14.99.1). Catalysed by prostaglandin-endoperoxide synthase 1: 107374754, ptgs1 (107386307); prostaglandin-endoperoxide synthase 2: ptgs2b (107392885).
* Prostaglandin G2 => Prostaglandin H2. Prostaglandin H2 + Acceptor + H2O <=> Prostaglandin G2 + Reduced acceptor (R00073, EC 1.14.99.1). Catalysed by prostaglandin-endoperoxide synthase 1: 107374754, ptgs1; prostaglandin-endoperoxide synthase 2: ptgs2b.
* Prostaglandin F2alpha => 15-Keto-prostaglandin F2alpha. Prostaglandin F2alpha + NAD+ <=> 15-Keto-prostaglandin F2alpha + NADH + H+ (R02683, EC 1.1.1.141). Catalysed by 15-hydroxyprostaglandin dehydrogenase (NAD): 107386695, hpgd (107394274).
* Prostaglandin H2 <=> Prostaglandin E2 (R02265, EC 5.3.99.3). Catalysed by microsomal prostaglandin-E synthase 2: ptgesl (107386080); microsomal prostaglandin-E synthase 1: ptges (107374785); cytosolic prostaglandin-E synthase: ptges3a (107390842), ptges3b (107391162).
* Prostaglandin E2 => (5Z,13E)-11alpha-Hydroxy-9,15-dioxoprost-5,13-dienoate. Prostaglandin E2 + NAD+ <=> (5Z,13E)-11alpha-Hydroxy-9,15-dioxoprost-5,13-dienoate + NADH + H+ (R02580, EC 1.1.1.141). Catalysed by 15-hydroxyprostaglandin dehydrogenase (NAD): 107386695, hpgd.
* (5Z,13E)-11alpha-Hydroxy-9,15-dioxoprost-5,13-dienoate => (5Z)-11alpha-Hydroxy-9,15-dioxoprostanoate. (5Z)-11alpha-Hydroxy-9,15-dioxoprostanoate + NAD+ <=> (5Z,13E)-11alpha-Hydroxy-9,15-dioxoprost-5,13-dienoate + NADH + H+ (R04556, EC 1.3.1.48). Catalysed by prostaglandin reductase 3: zadh2 (107378943); prostaglandin reductase 1: ptgr1 (107377268); prostaglandin reductase 2: ptgr2 (107392025).
* (5Z,13E)-11alpha-Hydroxy-9,15-dioxoprost-5,13-dienoate => (5Z)-11alpha-Hydroxy-9,15-dioxoprostanoate. (5Z)-11alpha-Hydroxy-9,15-dioxoprostanoate + NADP+ <=> (5Z,13E)-11alpha-Hydroxy-9,15-dioxoprost-5,13-dienoate + NADPH + H+ (R04557, EC 1.3.1.48). Catalysed by prostaglandin reductase 3: zadh2; prostaglandin reductase 1: ptgr1; prostaglandin reductase 2: ptgr2.
* Prostaglandin E2 => Prostaglandin F2alpha. Prostaglandin F2alpha + NADP+ <=> Prostaglandin E2 + NADPH + H+ (R02581, EC 1.1.1.184, 1.1.1.189). Catalysed by carbonyl reductase 1: 107376130, cbr1 (107376131).
* Prostaglandin H2 <=> Prostaglandin D2 (R02266, EC 5.3.99.2). Catalysed by prostaglandin-H2 D-isomerase: ptgdsa (107372365), ptgdsb.1 (107382981), 107387046.
* Prostaglandin H2 <=> Prostaglandin I2 (R02267, EC 5.3.99.4). Catalysed by prostacyclin synthase: ptgis (107385183), 107385744.
* Prostaglandin H2 <=> Thromboxane A2 (R02268, EC 5.3.99.5). Catalysed by thromboxane-A synthase: 107389081, 107395858.
* Prostaglandin H2 => Prostaglandin F2alpha. Thioredoxin + Prostaglandin H2 <=> Thioredoxin disulfide + Prostaglandin F2alpha (R09506, EC 1.11.1.20). Catalysed by prostamide/prostaglandin F2alpha synthase: prxl2b (107385267).
* Arachidonate => 15(S)-HPETE. Arachidonate + Oxygen <=> 15(S)-HPETE (R01593, EC 1.13.11.33). Catalysed by arachidonate 15-lipoxygenase (second type) / 8-lipoxygenase (S-type): 107375272.
* 15(S)-HPETE => (15S)-15-Hydroxy-5,8,11-cis-13-trans-eicosatetraenoate. 2 Glutathione + 15(S)-HPETE <=> Glutathione disulfide + (15S)-15-Hydroxy-5,8,11-cis-13-trans-eicosatetraenoate + H2O (R07035, EC 1.11.1.12). Catalysed by phospholipid-hydroperoxide glutathione peroxidase: 107384121, gpx4a (107393348).
* 15(S)-HPETE <=> 15H-11,12-EETA (R07042, EC 1.14.14.1). Catalysed by cytochrome P450 family 2 subfamily J: 107395372, 107395373.
* 15H-11,12-EETA => 11,12,15-THETA. 15H-11,12-EETA + H2O <=> 11,12,15-THETA (R07044, EC 1.14.14.1). Catalysed by cytochrome P450 family 2 subfamily J: 107395372, 107395373.
* 15(S)-HPETE <=> 11H-14,15-EETA (R07043, EC 1.14.14.1). Catalysed by cytochrome P450 family 2 subfamily J: 107395372, 107395373.
* 11H-14,15-EETA => 11,14,15-THETA. 11H-14,15-EETA + H2O <=> 11,14,15-THETA (R07045, EC 1.14.14.1). Catalysed by cytochrome P450 family 2 subfamily J: 107395372, 107395373.
* Arachidonate => 5(S)-HPETE. Arachidonate + Oxygen <=> 5(S)-HPETE (R01595, EC 1.13.11.34). Catalysed by arachidonate 5-lipoxygenase: alox5a (107375698).
* 5(S)-HPETE => Leukotriene A4. 5(S)-HPETE <=> Leukotriene A4 + H2O (R03058, EC 1.13.11.34). Catalysed by arachidonate 5-lipoxygenase: alox5a.
* Leukotriene A4 => Leukotriene B4. Leukotriene A4 + H2O <=> Leukotriene B4 (R03057, EC 3.3.2.6). Catalysed by leukotriene-A4 hydrolase: lta4h (107372836).
* Leukotriene B4 => 12-Keto-leukotriene B4. Leukotriene B4 + NAD+ <=> 12-Keto-leukotriene B4 + H+ + NADH (R03863, EC 1.3.1.48). Catalysed by prostaglandin reductase 3: zadh2; prostaglandin reductase 1: ptgr1; prostaglandin reductase 2: ptgr2.
* Leukotriene B4 => 12-Keto-leukotriene B4. Leukotriene B4 + NADP+ <=> 12-Keto-leukotriene B4 + H+ + NADPH (R03864, EC 1.3.1.48). Catalysed by prostaglandin reductase 3: zadh2; prostaglandin reductase 1: ptgr1; prostaglandin reductase 2: ptgr2.
* Leukotriene A4 => Leukotriene C4. Leukotriene A4 + Glutathione <=> Leukotriene C4 (R03059, EC 4.4.1.20). Catalysed by leukotriene-C4 synthase: ltc4s (107380837).
* Leukotriene C4 => Leukotriene D4. Leukotriene C4 + H2O <=> Leukotriene D4 + L-Glutamate (R09875, EC 3.4.19.14). Catalysed by gamma-glutamyltranspeptidase / glutathione hydrolase / leukotriene-C4 hydrolase: ggt1b (107373258), ggt5b (107373279), 107393589, 107393590, ggt1a (107393591).
* 5(S)-HPETE => 5(S)-HETE. 2 Glutathione + 5(S)-HPETE <=> Glutathione disulfide + 5(S)-HETE + H2O (R07034, EC 1.11.1.12). Catalysed by phospholipid-hydroperoxide glutathione peroxidase: 107384121, gpx4a.
* Arachidonate => 12(S)-HPETE. Arachidonate + Oxygen <=> 12(S)-HPETE (R01596, EC 1.13.11.31). Catalysed by arachidonate 12-lipoxygenase: alox12 (107384708).
* 12(S)-HPETE <=> Hepoxilin A3 (R07039, EC 5.4.4.7). Catalysed by hydroperoxy icosatetraenoate dehydratase/isomerase: zgc:152891 (107374447).
* 12(S)-HPETE <=> Hepoxilin B3 (R07040, EC 5.4.4.7). Catalysed by hydroperoxy icosatetraenoate dehydratase/isomerase: zgc:152891.
* 12(S)-HPETE => 12(S)-HETE. 2 Glutathione + 12(S)-HPETE <=> Glutathione disulfide + 12(S)-HETE + H2O (R13043, EC 1.11.1.12). Catalysed by phospholipid-hydroperoxide glutathione peroxidase: 107384121, gpx4a.
* 12(S)-HPETE => 12-OxoETE. 12(S)-HPETE <=> 12-OxoETE + H2O (R13045, EC 4.2.1.152). Catalysed by hydroperoxy icosatetraenoate dehydratase/isomerase: zgc:152891.
* 12(R)-HPETE => 12-OxoETE. 12(R)-HPETE <=> 12-OxoETE + H2O (R13044, EC 4.2.1.152). Catalysed by hydroperoxy icosatetraenoate dehydratase/isomerase: zgc:152891.
* Arachidonate => 20-HETE. Arachidonate + [Reduced NADPH---hemoprotein reductase] + Oxygen <=> 20-HETE + [Oxidized NADPH---hemoprotein reductase] + H2O (R07041, EC 1.14.14.80). Catalysed by long-chain fatty acid omega-monooxygenase: cyp2u1 (107375264).
* Arachidonate => 19(S)-HETE. Arachidonate + [Reduced NADPH---hemoprotein reductase] + Oxygen <=> 19(S)-HETE + [Oxidized NADPH---hemoprotein reductase] + H2O (R07046, EC 1.14.14.1, 1.14.14.80). Catalysed by cytochrome P450 family 2 subfamily J: 107395372, 107395373; long-chain fatty acid omega-monooxygenase: cyp2u1.
* Arachidonate => 14,15-EET. Arachidonate + Oxygen + NADPH + H+ <=> 14,15-EET + NADP+ + H2O (R07048, EC 1.14.14.1). Catalysed by cytochrome P450 family 2 subfamily J: 107395372, 107395373.
* 14,15-EET => 14,15-DHET. 14,15-EET + H2O <=> 14,15-DHET (R07108, EC 3.3.2.10). Catalysed by soluble epoxide hydrolase / lipid-phosphate phosphatase: ephx2 (107384625).
* Arachidonate => 11,12-EET. Arachidonate + Oxygen + NADPH + H+ <=> 11,12-EET + NADP+ + H2O (R07050, EC 1.14.14.1). Catalysed by cytochrome P450 family 2 subfamily J: 107395372, 107395373.
* 11,12-EET => 11,12-DHET. 11,12-EET + H2O <=> 11,12-DHET (R07109, EC 3.3.2.10). Catalysed by soluble epoxide hydrolase / lipid-phosphate phosphatase: ephx2.
* Arachidonate => 8,9-EET. Arachidonate + Oxygen + NADPH + H+ <=> 8,9-EET + NADP+ + H2O (R07051, EC 1.14.14.1). Catalysed by cytochrome P450 family 2 subfamily J: 107395372, 107395373.
* 8,9-EET => 8,9-DHET. 8,9-EET + H2O <=> 8,9-DHET (R07110, EC 3.3.2.10). Catalysed by soluble epoxide hydrolase / lipid-phosphate phosphatase: ephx2.
* Arachidonate => 5,6-EET. Arachidonate + Oxygen + NADPH + H+ <=> 5,6-EET + NADP+ + H2O (R07052, EC 1.14.14.1). Catalysed by cytochrome P450 family 2 subfamily J: 107395372, 107395373.
* 5,6-EET => 5,6-DHET. 5,6-EET + H2O <=> 5,6-DHET (R07111, EC 3.3.2.10). Catalysed by soluble epoxide hydrolase / lipid-phosphate phosphatase: ephx2.
* Arachidonate => 8(S)-HPETE. Arachidonate + Oxygen <=> 8(S)-HPETE (R07053, EC 1.13.11.-). Catalysed by arachidonate 15-lipoxygenase (second type) / 8-lipoxygenase (S-type): 107375272.
